Urea cycle in Limimaricola hongkongensis DSM 17492

Class: Nitrogen metabolism. Proteins placed by automatic annotation (unreviewed entries).

Sub-pathway: L-ornithine and urea from L-arginine
Step 1 of 1: arginase (EC 3.5.3.1). Genes: Lokhon_01912 (A0A017HBF5)
  L-arginine + H2O = urea + L-ornithine [RHEA:20569]
